Lipid metabolism > lipid A biosynthesis > tetra-acyl-disaccharide kinase (LpxK)
Sequoiadendron giganteum, MapMan bin assignment (PLAZA 5.0)

Identifier: 5.6.5
Parent bin: Lipid metabolism > lipid A biosynthesis

Genes assigned to this bin (1):
- SEGI_14581
